Organism: Candidatus Desulforudis audaxviator MP104C. Proteins placed by automatic annotation (unreviewed entries).

Sub-pathway: L-histidine from 5-phospho-alpha-D-ribose 1-diphosphate
Step 3 of 9: phosphoribosyl-AMP cyclohydrolase (EC 3.5.4.19); phosphoribosyl-ATP diphosphatase (EC 3.6.1.31). Genes: hisI (Daud_1621, B1I555)
  1-(5-phospho-beta-D-ribosyl)-5'-AMP + H2O = 1-(5-phospho-beta-D-ribosyl)-5-[(5-phospho-beta-D-ribosylamino)methylideneamino]imidazole-4-carboxamide [RHEA:20049]
  1-(5-phospho-beta-D-ribosyl)-ATP + H2O = 1-(5-phospho-beta-D-ribosyl)-5'-AMP + diphosphate + H(+) [RHEA:22828]
Step 5 of 9: imidazole glycerol-phosphate synthase (EC 4.3.2.10); glutaminase (EC 3.5.1.2). Genes: hisH (Daud_1624, B1I558)
  5-[(5-phospho-1-deoxy-D-ribulos-1-ylimino)methylamino]-1-(5-phospho-beta-D-ribosyl)imidazole-4-carboxamide + L-glutamine = D-erythro-1-(imidazol-4-yl)glycerol 3-phosphate + 5-amino-1-(5-phospho-beta-D-ribosyl)imidazole-4-carboxamide + L-glutamate + H(+) [RHEA:24793]
  L-glutamine + H2O = L-glutamate + NH4(+) [RHEA:15889]
Step 7 of 9: histidinol-phosphate transaminase (EC 2.6.1.9). Genes: hisC (Daud_1184, B1I3Z3), hisC (Daud_1626, B1I560)
  L-histidinol phosphate + 2-oxoglutarate = 3-(imidazol-4-yl)-2-oxopropyl phosphate + L-glutamate [RHEA:23744]
Step 8 of 9: histidinol-phosphatase (EC 3.1.3.15). Genes: Daud_1449 (B1I4P5)
  L-histidinol phosphate + H2O = L-histidinol + phosphate [RHEA:14465]
Step 9 of 9: histidinol dehydrogenase (EC 1.1.1.23). Genes: hisD (Daud_1627, B1I561)
  L-histidinol + 2 NAD(+) + H2O = L-histidine + 2 NADH + 3 H(+) [RHEA:20641]

Pathway: L-histidine biosynthesis (amino-acid biosynthesis) in Candidatus Desulforudis audaxviator MP104C.
